Phenylacetate degradation in Clostridium neonatale

Class: Aromatic compound metabolism. Proteins placed by automatic annotation (unreviewed entries).

Member: phenylacetate--CoA ligase (EC 6.2.1.30). Genes: CQ394_15960 (A0A2A7MEZ7)
  2-phenylacetate + ATP + CoA = phenylacetyl-CoA + AMP + diphosphate [RHEA:20956]
